GDP-alpha-D-mannose biosynthesis in Candidatus Contendobacter odensis Run_B_J11

Class: Nucleotide-sugar biosynthesis. Proteins placed by automatic annotation (unreviewed entries).

Sub-pathway: GDP-alpha-D-mannose from alpha-D-mannose 1-phosphate (GTP route)
Step 1 of 1: mannose-1-phosphate guanylyltransferase (EC 2.7.7.13). Genes: xanB (BN874_720025, A0A7U7GEW4)
  alpha-D-mannose 1-phosphate + GTP + H(+) = GDP-alpha-D-mannose + diphosphate [RHEA:15229]
